Lipid metabolism > lipid degradation > glycerol metabolism > glycerol-3-phosphatase
Miscanthus sinensis, MapMan bin assignment (PLAZA 5.0)

Identifier: 5.7.4.1
Parent bin: Lipid metabolism > lipid degradation > glycerol metabolism

Genes assigned to this bin (3):
- Misin13G067700
- Misin07G147800
- Misin07G148900
